1,4-dihydroxy-2-naphthoate biosynthesis in Paraburkholderia sediminicola

Class: Quinol/quinone metabolism. Proteins placed by automatic annotation (unreviewed entries).

Sub-pathway: 1,4-dihydroxy-2-naphthoate from chorismate
Step 2 of 7: 2-succinyl-5-enolpyruvyl-6-hydroxy-3-cyclohexene-1-carboxylic-acid synthase (EC 2.2.1.9). Genes: menD (LMG24238_02323, A0A6J5AM86)
  isochorismate + 2-oxoglutarate + H(+) = 5-enolpyruvoyl-6-hydroxy-2-succinyl-cyclohex-3-ene-1-carboxylate + CO2 [RHEA:25593]
